IMP biosynthesis via salvage pathway in Oscillochloris trichoides DG-6

Class: Purine metabolism. Proteins placed by automatic annotation (unreviewed entries).

Sub-pathway: IMP from hypoxanthine
Step 1 of 1: hypoxanthine phosphoribosyltransferase (EC 2.4.2.8). Genes: OSCT_0959 (E1ICA8)
  IMP + diphosphate = hypoxanthine + 5-phospho-alpha-D-ribose 1-diphosphate [RHEA:17973]
  GMP + diphosphate = guanine + 5-phospho-alpha-D-ribose 1-diphosphate [RHEA:25424]
